Pathway: Bacterial chemotaxis - Melittangium boletus
KEGG pathway mbd02030
Organism: Melittangium boletus (Prokaryotes > Bacteria > Myxococcota > Melittangium)
Projected from a reference pathway through KEGG orthologs, so not all of it need apply to this organism.
Only part of this genome's gene assignments is listed here.
Class: Cellular Processes > Cell motility

[Interactions and regulation (reference wiring, genes placed by orthology)]
MEBOL_000535 [cheA] group (MEBOL_000535 [cheA], MEBOL_000988 [cheA], MEBOL_001773 [cheA], MEBOL_002439 [cheA], MEBOL_002674 [cheA], MEBOL_002682 [cheA], MEBOL_003725 [cheA], MEBOL_005566 [cheA], MEBOL_005978 [cheA], MEBOL_006343 [cheA], MEBOL_006397 [cheA]) activates MEBOL_005977 [cheY] and MEBOL_000987 [cheB] group (MEBOL_000987 [cheB], MEBOL_001772 [cheB], MEBOL_002675 [cheB], MEBOL_003726 [cheB], MEBOL_005567 [cheB], MEBOL_005983 [cheB], MEBOL_006344 [cheB], MEBOL_006393 [cheB]) by phosphorylation.
MEBOL_000987 [cheB] group activates and inhibits MEBOL_003634 [mcp] by demethylation.
MEBOL_003634 [mcp] activates MEBOL_000535 [cheA] group.
MEBOL_005977 [cheY] dissociates from MEBOL_002438 [cheC].
MEBOL_000539 [cheR] group (MEBOL_000539 [cheR], MEBOL_000945 [cheR], MEBOL_000990 [cheR], MEBOL_001775 [cheR], MEBOL_002671 [cheR], MEBOL_002815 [cheR], MEBOL_005568 [cheR], MEBOL_005982 [cheR], MEBOL_006345 [cheR], MEBOL_006394 [cheR]) activates and inhibits MEBOL_003634 [mcp] by methylation.

[Genes]
MEBOL_000539: chemotaxis protein CheR [K00575; EC 2.1.1.80]
MEBOL_000945: Chemotaxis protein methyltransferase CheR [K00575; EC 2.1.1.80]
MEBOL_000990: chemotaxis protein CheR [K00575; EC 2.1.1.80]
MEBOL_001775: SAM-dependent methyltransferase [K00575; EC 2.1.1.80]
MEBOL_002671: chemotaxis protein CheR [K00575; EC 2.1.1.80]
MEBOL_002815: chemotaxis protein CheR [K00575; EC 2.1.1.80]
MEBOL_005568: hypothetical protein [K00575; EC 2.1.1.80]
MEBOL_005982: chemotaxis protein CheR [K00575; EC 2.1.1.80]
MEBOL_006345: methyltransferase [K00575; EC 2.1.1.80]
MEBOL_006394: chemotaxis protein CheR [K00575; EC 2.1.1.80]
MEBOL_002258: MotA/TolQ/ExbB proton channel [K02556]
MEBOL_003634: methyl-accepting chemotaxis protein [K03406]
MEBOL_000535: signal transduction histidine kinase [K03407; EC 2.7.13.3]
MEBOL_000988: hybrid sensor histidine kinase\/response regulator [K03407; EC 2.7.13.3]
MEBOL_001773: hybrid sensor histidine kinase\/response regulator [K03407; EC 2.7.13.3]
MEBOL_002439: chemotaxis protein CheA [K03407; EC 2.7.13.3]
MEBOL_002674: hybrid sensor histidine kinase\/response regulator [K03407; EC 2.7.13.3]
MEBOL_002682: chemotaxis protein CheA [K03407; EC 2.7.13.3]
MEBOL_003725: signal transduction histidine kinase [K03407; EC 2.7.13.3]
MEBOL_005566: hybrid sensor histidine kinase\/response regulator [K03407; EC 2.7.13.3]
MEBOL_005978: chemotaxis protein CheA [K03407; EC 2.7.13.3]
MEBOL_006343: signal transduction histidine kinase [K03407; EC 2.7.13.3]
MEBOL_006397: chemotaxis protein CheA [K03407; EC 2.7.13.3]
MEBOL_002438: fibril biogenesis regulator DifG [K03410]
MEBOL_000987: chemotaxis response regulator protein-glutamate methylesterase [K03412; EC 3.1.1.61, 3.5.1.44]
MEBOL_001772: chemotaxis response regulator protein-glutamate methylesterase [K03412; EC 3.1.1.61, 3.5.1.44]
MEBOL_002675: chemotaxis response regulator protein-glutamate methylesterase [K03412; EC 3.1.1.61, 3.5.1.44]
MEBOL_003726: chemotaxis response regulator protein-glutamate methylesterase [K03412; EC 3.1.1.61, 3.5.1.44]
MEBOL_005567: chemotaxis response regulator protein-glutamate methylesterase [K03412; EC 3.1.1.61, 3.5.1.44]
MEBOL_005983: chemotaxis response regulator protein-glutamate methylesterase [K03412; EC 3.1.1.61, 3.5.1.44]
MEBOL_006344: transcriptional regulator [K03412; EC 3.1.1.61, 3.5.1.44]
MEBOL_006393: chemotaxis response regulator protein-glutamate methylesterase [K03412; EC 3.1.1.61, 3.5.1.44]
MEBOL_005977: two-component system response regulator [K03413]
